Pathway: O-Antigen repeat unit biosynthesis - Amedibacterium intestinale JCM 30884
KEGG pathway aarg00542
Organism: Amedibacterium intestinale JCM 30884 (Prokaryotes > Bacteria > other Bacillota > Amedibacterium)
The steps and any description are KEGG's general ones. This genome's genes are matched to them by orthology.
Class: Metabolism > Glycan biosynthesis and metabolism

[Genes]
- Aargi30884_19560: undecaprenyl-phosphate alpha-N-acetylglucosaminyl 1-phosphate transferase [K02851; EC 2.7.8.33, 2.7.8.35]
